Coenzyme A biosynthesis in Devosia lucknowensis

Class: Cofactor biosynthesis. Proteins placed by automatic annotation (unreviewed entries).

Sub-pathway: CoA from (R)-pantothenate
Step 1 of 5: pantothenate kinase (EC 2.7.1.33). Genes: coaA (SAMN06295905_3264, A0A1Y6GB54)
  (R)-pantothenate + ATP = (R)-4'-phosphopantothenate + ADP + H(+) [RHEA:16373]
Step 3 of 5: phosphopantothenoylcysteine decarboxylase (EC 4.1.1.36); phosphopantothenate--cysteine ligase (CTP) (EC 6.3.2.5). Genes: coaBC (SAMN06295905_3503, A0A1Y6GEE6)
  N-[(R)-4-phosphopantothenoyl]-L-cysteine + H(+) = (R)-4'-phosphopantetheine + CO2 [RHEA:16793]
  (R)-4'-phosphopantothenate + L-cysteine + CTP = N-[(R)-4-phosphopantothenoyl]-L-cysteine + CMP + diphosphate + H(+) [RHEA:19397]
Step 4 of 5: pantetheine-phosphate adenylyltransferase (EC 2.7.7.3). Genes: coaD (SAMN06295905_1211, A0A1Y6ES60)
  (R)-4'-phosphopantetheine + ATP + H(+) = 3'-dephospho-CoA + diphosphate [RHEA:19801]
Step 5 of 5: dephospho-CoA kinase (EC 2.7.1.24). Genes: coaE (SAMN06295905_3283, A0A1Y6GBY0)
  3'-dephospho-CoA + ATP = ADP + CoA + H(+) [RHEA:18245]
